L-lysine biosynthesis via DAP pathway in Desulforapulum autotrophicum HRM2

Class: Amino-acid biosynthesis. Proteins placed by automatic annotation (unreviewed entries).

Sub-pathway: (S)-tetrahydrodipicolinate from L-aspartate
Step 1 of 4: aspartate kinase (EC 2.7.2.4). Genes: lysC (HRM2_35870, C0Q9T4), HRM2_45800 (C0QG57)
  L-aspartate + ATP = 4-phospho-L-aspartate + ADP [RHEA:23776]
Step 2 of 4: aspartate-semialdehyde dehydrogenase (EC 1.2.1.11). Genes: asd (HRM2_29180, C0QJY0)
  L-aspartate 4-semialdehyde + phosphate + NADP(+) = 4-phospho-L-aspartate + NADPH + H(+) [RHEA:24284]
Step 3 of 4: 4-hydroxy-tetrahydrodipicolinate synthase (EC 4.3.3.7). Genes: dapA (HRM2_42420, C0QD66)
  L-aspartate 4-semialdehyde + pyruvate = (2S,4S)-4-hydroxy-2,3,4,5-tetrahydrodipicolinate + H2O + H(+) [RHEA:34171]

Sub-pathway: LL-2,6-diaminopimelate from (S)-tetrahydrodipicolinate (succinylase route)
Step 3 of 3: succinyl-diaminopimelate desuccinylase (EC 3.5.1.18). Genes: argE (HRM2_48770, C0QII1)
  N-succinyl-(2S,6S)-2,6-diaminopimelate + H2O = (2S,6S)-2,6-diaminopimelate + succinate [RHEA:22608]
